Glycerol degradation via glycerol kinase pathway in Staphylococcus intermedius NCTC 11048

Class: Polyol metabolism. Proteins placed by automatic annotation (unreviewed entries).

Sub-pathway: sn-glycerol 3-phosphate from glycerol
Step 1 of 1: glycerol kinase (EC 2.7.1.30). Genes: glpK (NCTC11048_01931, A0A380G6U6)
  glycerol + ATP = sn-glycerol 3-phosphate + ADP + H(+) [RHEA:21644]

Sub-pathway: glycerone phosphate from sn-glycerol 3-phosphate (anaerobic route)
Step 1 of 1: glycerol-3-phosphate dehydrogenase (EC 1.1.5.3). Genes: glpD (NCTC11048_01930, A0A380G9A2)
  a quinone + sn-glycerol 3-phosphate = dihydroxyacetone phosphate + a quinol [RHEA:18977]
